N-acetylmuramate degradation in Stackebrandtia nassauensis DSM 44728

Class: Amino-sugar metabolism. Proteins placed by automatic annotation (unreviewed entries).

Member: N-acetylmuramic acid 6-phosphate etherase (EC 4.2.1.126). Genes: murQ (Snas_6061, D3Q1A5)
  N-acetyl-D-muramate 6-phosphate + H2O = N-acetyl-D-glucosamine 6-phosphate + (R)-lactate [RHEA:26410]
